L-kynurenine degradation in Bradyrhizobium archetypum

Class: Amino-acid degradation. Proteins placed by automatic annotation (unreviewed entries).

Sub-pathway: L-alanine and anthranilate from L-kynurenine
Step 1 of 1: kynureninase (EC 3.7.1.3). Genes: kynU (HCN50_03325, A0A7Y4H0F0)
  3-hydroxy-L-kynurenine + H2O = 3-hydroxyanthranilate + L-alanine + H(+) [RHEA:25143]
  L-kynurenine + H2O = anthranilate + L-alanine + H(+) [RHEA:16813]
